One subsystem of EMBL GEMs Novosphingobium malaysiense MUSC 273, a genome-scale metabolic model of Novosphingobium malaysiense MUSC 273: 13 reactions and 11 genes.
The model file names no subsystems; reactions are grouped by the subsystem or pathway that their identifiers have in BiGG, VMH, KEGG or MetaCyc, so a group may be only a fragment of its pathway.

1. Glycolaldehyde dehydrogenase, EC 1.2.1.21
   Glycolaldehyde + H2O + NAD+ → Glycolate + 2 H+ + NADH  (cytosol)
   Genes: WP_039290540.1 or WP_052223552.1

2. 2-amino-4-hydroxy-6-hydroxymethyldihydropteridine diphosphokinase
   ATP + 2 Amino 4 hydroxy 6 hydroxymethyl 7 8 dihydropteridine → AMP + H+ + 2 Amino 4 hydroxy 6 hydroxymethyl 7 8 dihydropteridine diphosphate  (cytosol)
   Genes: WP_039282013.1

3. Dihydropteroate synthase, EC 2.5.1.15
   4-Aminobenzoate + 2 Amino 4 hydroxy 6 hydroxymethyl 7 8 dihydropteridine diphosphate → Dihydropteroate + Diphosphate  (cytosol)
   Genes: WP_039282013.1 or WP_039284324.1

4. Methylenetetrahydrofolate dehydrogenase (NADP), EC 1.5.1.5
   5,10-Methylenetetrahydrofolate + NADP+ ⇌ 5,10-Methenyltetrahydrofolate + NADPH  (cytosol)
   Genes: WP_039288195.1

5. Methenyltetrahydrofolate cyclohydrolase, EC 3.5.4.9
   H2O + 5,10-Methenyltetrahydrofolate ⇌ 10-Formyltetrahydrofolate + H+  (cytosol)
   Genes: WP_039288195.1

6. Formyltetrahydrofolate deformylase, EC 3.5.1.10
   10-Formyltetrahydrofolate + H2O → Formate + H+ + 5,6,7,8-Tetrahydrofolate  (cytosol)
   Genes: WP_039280943.1

7. Tetrahydrofolate aminomethyltransferase, EC 2.1.2.10
   H2O + 5,10-Methenyltetrahydrofolate → 5-Formyltetrahydrofolate + H+  (cytosol)
   Genes: WP_039283077.1

8. Aminomethyltransferase, EC 2.1.2.10
   5-Formyltetrahydrofolate + H+ → H2O + 5,10-Methenyltetrahydrofolate  (cytosol)
   Genes: WP_039283386.1

9. Methylenetetrahydrofolate dehydrogenase  NAD, EC 1.5.1.15
   5,10-Methylenetetrahydrofolate + NAD+ → 5,10-Methenyltetrahydrofolate + NADH  (cytosol)
   Genes: WP_039280945.1

10. 5,10-methylenetetrahydrofolate reductase (NADH), EC 1.5.1.20
   2 H+ + 5,10-Methylenetetrahydrofolate + NADH → 5-Methyltetrahydrofolate + NAD+  (cytosol)
   Genes: WP_039280845.1

11. 5,10-methylenetetrahydrofolate reductase (NADH), EC 1.5.1.20
   H+ + 5,10-Methylenetetrahydrofolate + NADH → 5-Methyltetrahydrofolate + NAD+  (cytosol)
   Genes: WP_039280845.1

12. Dihydrofolate reductase
   7,8-Dihydrofolate + NADP+ ⇌ NADPH + Folate  (cytosol)

13. Folate reductase, EC 1.5.1.3
   NADPH + Folate → 7,8-Dihydrofolate + NADP+  (cytosol)
   Genes: WP_039280442.1

Genes: WP_039282013.1, WP_039284324.1, WP_039280442.1, WP_039283386.1, WP_039280943.1, WP_039290540.1, WP_052223552.1, WP_039288195.1, WP_039280945.1, WP_039280845.1, WP_039283077.1

Subsystem: Folate Metabolism